Pyruvate fermentation to lactate in Paenirhodobacter populi

Class: Fermentation. Proteins placed by automatic annotation (unreviewed entries).

Sub-pathway: (S)-lactate from pyruvate
Step 1 of 1: L-lactate dehydrogenase (EC 1.1.1.27). Genes: ldh (D2T33_10425, A0A443IVH7)
  (S)-lactate + NAD(+) = pyruvate + NADH + H(+) [RHEA:23444]
